S-adenosyl-L-methionine biosynthesis in Spirochaeta lutea

Class: Amino-acid biosynthesis. Proteins placed by automatic annotation (unreviewed entries).

Sub-pathway: S-adenosyl-L-methionine from L-methionine
Step 1 of 1: methionine adenosyltransferase (EC 2.5.1.6). Genes: metK (DC28_09755, A0A098QVF2)
  L-methionine + ATP + H2O = S-adenosyl-L-methionine + phosphate + diphosphate [RHEA:21080]
